A KEGG organism pathway
Organism: Hungateiclostridiaceae bacterium KB18 (Prokaryotes > Bacteria > Clostridia > unclassified Oscillospiraceae)
Genes are placed on KEGG's reference pathway by orthology. The organism may not use every step.

## Reactions
  Nicotinate D-ribonucleotide <=> Deamino-NAD+. ATP + Nicotinate D-ribonucleotide <=> Diphosphate + Deamino-NAD+ (R03005, EC 2.7.7.18). Catalysed by nicotinate-nucleotide adenylyltransferase: A4V00_13525.
  Deamino-NAD+ => NAD+. ATP + Deamino-NAD+ + L-Glutamine + H2O <=> AMP + Diphosphate + NAD+ + L-Glutamate (R00257, EC 6.3.5.1). Catalysed by NAD+ synthase (glutamine-hydrolysing): A4V00_07425.
  Nicotinate D-ribonucleotide <=> Nicotinate. Nicotinate D-ribonucleotide + Diphosphate + ADP + Orthophosphate <=> Nicotinate + 5-Phospho-alpha-D-ribose 1-diphosphate + ATP + H2O + H+ (R01724, EC 6.3.4.21). Catalysed by nicotinate phosphoribosyltransferase: A4V00_00510.
  Nicotinate D-ribonucleotide => Nicotinate D-ribonucleoside. Nicotinate D-ribonucleotide + H2O <=> Nicotinate D-ribonucleoside + Orthophosphate (R03346, EC 3.1.3.5). Catalysed by 5'/3'-nucleotidase: A4V00_13865.
  Nicotinate D-ribonucleoside <=> Nicotinate. Nicotinate D-ribonucleoside + Orthophosphate <=> Nicotinate + alpha-D-Ribose 1-phosphate + H+ (R02295, EC 2.4.2.1). Catalysed by purine-nucleoside phosphorylase: A4V00_16050.
  Nicotinamide D-ribonucleotide <=> NAD+. ATP + Nicotinamide D-ribonucleotide <=> Diphosphate + NAD+ (R00137, EC 2.7.7.18). Catalysed by nicotinate-nucleotide adenylyltransferase: A4V00_13525.
  NAD+ => NADP+. ATP + NAD+ <=> ADP + NADP+ (R00104, EC 2.7.1.23). Catalysed by NAD+ kinase: A4V00_17970.
  NAD+ => Nicotinamide. NAD+ + Histone N6-acetyl-L-lysine + H2O <=> Nicotinamide + Histone-L-lysine + O-Acetyl-ADP-ribose + H+ (R10633, EC 2.3.1.286). Catalysed by NAD-dependent protein deacetylase/lipoamidase: A4V00_07040.
  NAD+ => Nicotinamide. NAD+ + Protein N6-acetyl-L-lysine + H2O <=> Nicotinamide + Protein lysine + O-Acetyl-ADP-ribose + H+ (R10634, EC 2.3.1.286). Catalysed by NAD-dependent protein deacetylase/lipoamidase: A4V00_07040.
  Nicotinamide D-ribonucleotide => Nicotinamide-beta-riboside. Nicotinamide D-ribonucleotide + H2O <=> Nicotinamide-beta-riboside + Orthophosphate (R02323, EC 3.1.3.5). Catalysed by 5'/3'-nucleotidase: A4V00_13865.
  Nicotinamide-beta-riboside <=> Nicotinamide. Nicotinamide-beta-riboside + Orthophosphate <=> Nicotinamide + alpha-D-Ribose 1-phosphate (R02294, EC 2.4.2.1). Catalysed by purine-nucleoside phosphorylase: A4V00_16050.

The pathway described above: Nicotinate and nicotinamide metabolism - Hungateiclostridiaceae bacterium KB18
KEGG pathway ruk00760
Class: Metabolism > Metabolism of cofactors and vitamins
